# Longevity regulating pathway - multiple species - Harmonia axyridis (harlequin ladybird)
KEGG pathway haxr04213
Organism: Harmonia axyridis (harlequin ladybird) (Eukaryotes > Animals > Insects > Coleoptera)
The steps and any description are KEGG's general ones. This genome's genes are matched to them by orthology.
Only part of this genome's gene assignments is listed here.
Class: Organismal Systems > Aging

## Interactions and regulation (reference wiring, genes placed by orthology)
* Key: -> activation, -| inhibition, => induced expression, =| repressed expression, --- binding, -+- dissociation, ..> indirect effect, -/- lost interaction, ... state change.
* 123684182 [INS]/123684530 [INS] -> 123686434 [INSR]
* 123686434 [INSR] -> chico
* chico -> Pi3K92E
* Pi3K92E -> Phosphatidylinositol-3,4,5-trisphosphate
* Phosphatidylinositol-3,4,5-trisphosphate -> 123684131 [AKT]
* 123684131 [AKT] -> Adcy2 group (Adcy2, Ac3, Ac13E, 123680275 [ADCY1], 123678084 [ADCY5], 123679347 [ADCY8])
* 123684131 [AKT] -| 123685173 [FOXO3] (phosphorylation)
* 123684131 [AKT] -> Tor/raptor (phosphorylation)
* 123684131 [AKT] -> AMPKalpha/alc (indirect effect)
* Adcy2 group -> 3',5'-Cyclic AMP
* 3',5'-Cyclic AMP -> Pka-C1/123679212 [PKA]/123688976 [PKA]
* Pka-C1/123679212 [PKA]/123688976 [PKA] -| 123685173 [FOXO3] (phosphorylation)
* 123685173 [FOXO3] => Sod2; Cat; Atg5
* AMPKalpha/alc -| Tor/raptor
* Tor/raptor -> S6k (phosphorylation)
* 123686818 [IGF1] -> 123684007 [IGF1R]
* 123684007 [IGF1R] -> Ras85D
* Ras85D -> Pi3K92E
* 123684182 [INS] group (123684182 [INS], 123684530 [INS], 123686818 [IGF1], 123684841 [ILP7]) -> 123684007 [IGF1R]
* 123684007 [IGF1R] -> chico; Pi3K92E
* 123685173 [FOXO3] => Sod2/123683174 [SOD1]; 123677043 [HSPA1_6_8] group (123677043 [HSPA1_6_8], 123683448 [HSPA1_6_8], 123687473 [HSPA1_6_8], 123687489 [HSPA1_6_8], 123677645 [CRYAB], 123679222 [CRYAB])
* Tor/raptor -| Thor
* Thor => Sod2/123683174 [SOD1]; 123677043 [HSPA1_6_8] group
* 123686434 [INSR] -> Pi3K92E
* S6k -| fkh
* fkh => Sod2; Cat
* Ras85D -> 123673189 [adenylate cyclase]
* 123673189 [adenylate cyclase] -> 3',5'-Cyclic AMP

## Genes
* Pi3K92E (123680771): phosphatidylinositol-4,5-bisphosphate 3-kinase catalytic subunit alpha/beta/delta [K00922; EC 2.7.1.153]
* 123673189: adenylate cyclase [K01768; EC 4.6.1.1]
* 123677043: heat shock 70 kDa protein cognate 4 [K03283]
* 123683448: heat shock protein 68-like [K03283]
* 123687473: heat shock protein 70 A1-like [K03283]
* 123687489: heat shock protein 70 A1-like [K03283]
* 123685148: ATP-dependent Clp protease ATP-binding subunit ClpB [K03695]
* Cat (123672727): catalase [K03781; EC 1.11.1.6]
* Pka-C1 (123676839): cAMP-dependent protein kinase catalytic subunit 1 [K04345; EC 2.7.11.11]
* 123679212: cAMP-dependent protein kinase catalytic subunit alpha-like isoform X1 [K04345; EC 2.7.11.11]
* 123688976: cAMP-dependent protein kinase catalytic subunit alpha-like isoform X1 [K04345; EC 2.7.11.11]
* 123684131: RAC serine\/threonine-protein kinase [K04456; EC 2.7.11.1]
* 123684182: insulin-like [K04526]
* 123684530: LIRP-like [K04526]
* 123686434: insulin-like receptor isoform X1 [K04527; EC 2.7.10.1]
* Sod2 (123683427): superoxide dismutase, Fe-Mn family [K04564; EC 1.15.1.1]
* 123683174: superoxide dismutase [Cu-Zn]-like [K04565; EC 1.15.1.1]
* S6k (123679870): ribosomal protein S6 kinase beta-1 [K04688; EC 2.7.11.1]
* 123684007: insulin-like peptide receptor isoform X1 [K05087; EC 2.7.10.1]
* 123686818: insulin-like growth factor 1 [K05459]
* HDAC1 (123673126): histone deacetylase 1/2 [K06067; EC 3.5.1.98]
* AMPKalpha (123670675): 5'-AMP-activated protein kinase catalytic subunit alpha-2 isoform X1 [K07198; EC 2.7.11.31]
* alc (123683431): 5'-AMP-activated protein kinase, regulatory beta subunit [K07199]
* Tor (123683403): serine\/threonine-protein kinase Tor [K07203; EC 2.7.11.1]
* raptor (123682674): regulatory associated protein of mTOR [K07204]
* Ras85D (123674785): GTPase KRas [K07827]
* fkh (123675478): forkhead box protein A2, hepatocyte nuclear factor 3-beta [K08035]
* 123680275: adenylate cyclase 1 [K08041; EC 4.6.1.1]
* Adcy2 (123672494): adenylate cyclase 2 [K08042; EC 4.6.1.1]
* Ac3 (123677600): adenylate cyclase 3 [K08043; EC 4.6.1.1]
* 123678084: adenylate cyclase 5 [K08045; EC 4.6.1.1]
* 123679347: adenylate cyclase 8 [K08048; EC 4.6.1.1]
* Ac13E (123684580): adenylate cyclase 9 [K08049; EC 4.6.1.1]
* Atg5 (123671131): autophagy-related protein 5 [K08339]
* 123685173: forkhead box protein O-like [K09408]
* 123677645: heat shock protein 23-like [K09542]
* 123679222: protein lethal(2)essential for life-like [K09542]
* chico (123683430): insulin receptor substrate 1 [K16172]
* Thor (123682092): eukaryotic translation initiation factor 4E binding protein 2 [K18644]
* 123684841: insulin-like peptide 7 [K19805]
